Pathway: Nicotinate and nicotinamide metabolism - Oncorhynchus nerka (sockeye salmon)
KEGG pathway one00760
Organism: Oncorhynchus nerka (sockeye salmon) (Eukaryotes > Animals > Fishes > other Teleostei)
The steps and any description are KEGG's general ones. This genome's genes are matched to them by orthology.
Class: Metabolism > Metabolism of cofactors and vitamins

## NAD biosynthesis, aspartate => quinolinate => NAD (module M00115, partly present)
1. L-Aspartate => Iminoaspartate. Reaction R00481 or R07410 or R07407. No gene is listed for this step.
2. Iminoaspartate => Quinolinate. Reaction R04292. No gene is listed for this step.
3. Quinolinate => Nicotinate D-ribonucleotide. Nicotinate D-ribonucleotide + Diphosphate + CO2 <=> Quinolinate + 5-Phospho-alpha-D-ribose 1-diphosphate (R03348, EC 2.4.2.19). Catalysed by nicotinate-nucleotide pyrophosphorylase (carboxylating): 115103785, 115142574.
4. Nicotinate D-ribonucleotide <=> Deamino-NAD+. ATP + Nicotinate D-ribonucleotide <=> Diphosphate + Deamino-NAD+ (R03005, EC 2.7.7.1, 2.7.7.18). Catalysed by nicotinamide mononucleotide adenylyltransferase: 115103112, nmnat3 (115103231), 115114403, nmnat1 (115132203).
5. Deamino-NAD+ => NAD+. ATP + Deamino-NAD+ + L-Glutamine + H2O <=> AMP + Diphosphate + NAD+ + L-Glutamate (R00257, EC 6.3.5.1). Catalysed by NAD+ synthase (glutamine-hydrolysing): nadsyn1 (115113561).

## Further reactions
  Nicotinate D-ribonucleotide <=> Nicotinate. Nicotinate D-ribonucleotide + Diphosphate + ADP + Orthophosphate <=> Nicotinate + 5-Phospho-alpha-D-ribose 1-diphosphate + ATP + H2O + H+ (R01724, EC 6.3.4.21). Catalysed by nicotinate phosphoribosyltransferase: naprt (115120156).
  Nicotinate D-ribonucleotide => Nicotinate D-ribonucleoside. Nicotinate D-ribonucleotide + H2O <=> Nicotinate D-ribonucleoside + Orthophosphate (R03346, EC 3.1.3.5). Catalysed by 5'-nucleotidase: 115101248, nt5m (115106422), 115107914, 115115788, 115116132, 115123794, 115124120, 115124261, 115125044, 115134790, nt5c2a (115135182), 115138430, 115139165, 115140444, 115146500; 5'-nucleotidase: 115107639, 115139608, 115146402.
  Nicotinate D-ribonucleoside <=> Nicotinate. Nicotinate D-ribonucleoside + Orthophosphate <=> Nicotinate + alpha-D-Ribose 1-phosphate + H+ (R02295, EC 2.4.2.1). Catalysed by purine-nucleoside phosphorylase: pnp6 (115109393), 115112334, 115114549, 115114758, 115133390, 115134759, 115137942, pnp4b (115141002), pnp4a (115143021).
  Nicotinate D-ribonucleoside => Nicotinate D-ribonucleotide. Nicotinate D-ribonucleotide + ADP <=> Nicotinate D-ribonucleoside + ATP (R03347, EC 2.7.1.173). Catalysed by nicotinamide/nicotinate riboside kinase: 115108221, mibp2 (115115088), 115116138.
  Deamino-NAD+ => Nicotinate D-ribonucleotide. Deamino-NAD+ + H2O <=> AMP + Nicotinate D-ribonucleotide (R03004, EC 3.6.1.22, 3.6.1.9). Catalysed by ectonucleotide pyrophosphatase/phosphodiesterase family member 1/3: enpp1 (115107589), 115128417, 115139663; NAD+ diphosphatase: nudt13 (115106385), nudt12 (115112014).
  NAD+ => Nicotinamide. NAD+ + H2O <=> Nicotinamide + ADP-ribose (R00102, EC 3.2.2.6). Catalysed by ADP-ribosyl cyclase 1: 115130320, 115131105; NAD(+) hydrolase SARM1: 115136815, 115141762.
  Nicotinamide => 1-Methylnicotinamide. S-Adenosyl-L-methionine + Nicotinamide + H+ <=> S-Adenosyl-L-homocysteine + 1-Methylnicotinamide (R01269, EC 2.1.1.1). Catalysed by nicotinamide N-methyltransferase: zgc:64002 (115125013).
  1-Methylnicotinamide => N1-Methyl-4-pyridone-5-carboxamide. 1-Methylnicotinamide + Oxygen + H2O <=> N1-Methyl-4-pyridone-5-carboxamide + Hydrogen peroxide + H+ (R04085, EC 1.2.3.1). Catalysed by aldehyde oxidase: aox5 (115129646), 115129647.
  1-Methylnicotinamide => N1-Methyl-2-pyridone-5-carboxamide. 1-Methylnicotinamide + Oxygen + H2O <=> N1-Methyl-2-pyridone-5-carboxamide + Hydrogen peroxide + H+ (R08408, EC 1.2.3.1). Catalysed by aldehyde oxidase: aox5, 115129647.
  NAD+ => Nicotinamide D-ribonucleotide. NAD+ + H2O <=> AMP + Nicotinamide D-ribonucleotide (R00103, EC 3.6.1.22, 3.6.1.9). Catalysed by ectonucleotide pyrophosphatase/phosphodiesterase family member 1/3: enpp1, 115128417, 115139663; NAD+ diphosphatase: nudt13, nudt12.
  Nicotinamide D-ribonucleotide <=> NAD+. ATP + Nicotinamide D-ribonucleotide <=> Diphosphate + NAD+ (R00137, EC 2.7.7.1, 2.7.7.18). Catalysed by nicotinamide mononucleotide adenylyltransferase: 115103112, nmnat3, 115114403, nmnat1.
  NAD+ => NADP+. ATP + NAD+ <=> ADP + NADP+ (R00104, EC 2.7.1.23). Catalysed by NAD+ kinase: nadka (115102272), nadkb (115114766), nadk2 (115125616), 115132253.
  NADP+ => Nicotinamide. NADP+ + Nicotinate <=> Nicotinamide + Nicotinic acid adenine dinucleotide phosphate (R00119, EC 2.4.99.20). Catalysed by ADP-ribosyl cyclase 1: 115130320, 115131105.
  NAD+ => Nicotinamide. NAD+ + Histone N6-acetyl-L-lysine + H2O <=> Nicotinamide + Histone-L-lysine + O-Acetyl-ADP-ribose + H+ (R10633, EC 2.3.1.286). Catalysed by NAD-dependent protein deacetylase sirtuin 1: 115113398, 115135319; NAD-dependent protein deacetylase sirtuin 2: sirt2 (115136946); NAD-dependent protein deacetylase sirtuin 3: sirt3 (115116328), si:dkey-103i16.6 (115134104); NAD-dependent protein deacetylase/lipoamidase sirtuin 4: sirt4 (115142981); NAD-dependent protein deacetylase sirtuin 5: 115102991, sirt5 (115145384); NAD-dependent protein deacetylase sirtuin 6: sirt6 (115102723); NAD-dependent protein deacetylase sirtuin 7: sirt7 (115126853).
  NAD+ => Nicotinamide. NAD+ + Protein N6-acetyl-L-lysine + H2O <=> Nicotinamide + Protein lysine + O-Acetyl-ADP-ribose + H+ (R10634, EC 2.3.1.286). Catalysed by NAD-dependent protein deacetylase sirtuin 1: 115113398, 115135319; NAD-dependent protein deacetylase sirtuin 2: sirt2; NAD-dependent protein deacetylase sirtuin 3: sirt3, si:dkey-103i16.6; NAD-dependent protein deacetylase/lipoamidase sirtuin 4: sirt4; NAD-dependent protein deacetylase sirtuin 5: 115102991, sirt5; NAD-dependent protein deacetylase sirtuin 6: sirt6; NAD-dependent protein deacetylase sirtuin 7: sirt7.
  NAD+ <=> NADP+. NADPH + NAD+ + H+ <=> NADP+ + NADH + H+ (R13176, EC 7.1.1.1). Catalysed by proton-translocating NAD(P)+ transhydrogenase: nnt (115105884), 115113803.
  Nicotinamide D-ribonucleotide <=> Nicotinamide. Nicotinamide D-ribonucleotide + Diphosphate <=> Nicotinamide + 5-Phospho-alpha-D-ribose 1-diphosphate (R01271, EC 2.4.2.12). Catalysed by nicotinamide phosphoribosyltransferase: 115106959, 115116225, 115133159, nampt2 (115143310).
  Nicotinamide D-ribonucleotide => Nicotinamide-beta-riboside. Nicotinamide D-ribonucleotide + H2O <=> Nicotinamide-beta-riboside + Orthophosphate (R02323, EC 3.1.3.5). Catalysed by 5'-nucleotidase: 115101248, nt5m, 115107914, 115115788, 115116132, 115123794, 115124120, 115124261, 115125044, 115134790, nt5c2a, 115138430, 115139165, 115140444, 115146500; 5'-nucleotidase: 115107639, 115139608, 115146402.
  Nicotinamide-beta-riboside <=> Nicotinamide. Nicotinamide-beta-riboside + Orthophosphate <=> Nicotinamide + alpha-D-Ribose 1-phosphate (R02294, EC 2.4.2.1). Catalysed by purine-nucleoside phosphorylase: pnp6, 115112334, 115114549, 115114758, 115133390, 115134759, 115137942, pnp4b, pnp4a.
  Nicotinamide-beta-riboside => Nicotinamide D-ribonucleotide. ATP + Nicotinamide-beta-riboside <=> ADP + Nicotinamide D-ribonucleotide (R02324, EC 2.7.1.22). Catalysed by nicotinamide/nicotinate riboside kinase: 115108221, mibp2, 115116138.

## Compounds on the reference map, across all species
NAD+; NADP+; Pyruvate; Succinate; L-Aspartate; Glycerone phosphate; Fumarate; Nicotinamide; Propanoate; Succinate semialdehyde; Nicotinate; 4-Aminobutanoate; Nicotinamide D-ribonucleotide; Nicotine; Deamino-NAD+; 2,3-Dimethylmaleate; 6-Hydroxynicotinate; (S)-6-Hydroxynicotine; 2,5-Dihydroxypyridine; Nicotinate D-ribonucleotide; 6-Hydroxypseudooxynicotine; Maleic acid; Maleamate; Methylitaconate; 1-Methylnicotinamide; 2-Methyleneglutarate; (R)-6-Hydroxynicotine; 2,6-Dihydroxypyridine; Nicotinamide-beta-riboside; 2,3,6-Trihydroxypyridine; (2R,3S)-2,3-Dimethylmalate; Quinolinate; 6-Oxo-1,4,5,6-tetrahydronicotinate; Nicotinurate; Iminoaspartate; Nicotinate D-ribonucleoside; N1-Methyl-2-pyridone-5-carboxamide; N1-Methyl-4-pyridone-5-carboxamide; 1-Methylpyrrolinium; 2,6-Dihydroxynicotinate; 2,6-Dihydroxypseudooxynicotine; 4-Methylaminobutyrate; 2,6-Dihydroxy-N-methylmyosmine; Blue pigment; 2-Formylglutarate; (R)-Nicotine; (S)-2-(Hydroxymethyl)glutarate; N-Formylmaleamic acid; 4-Oxo-1-(3-pyridyl)-1-butanone; 3-Succinoylpyridine; 6-Hydroxy-3-succinoylpyridine; Pseudooxynicotine; 3,3'-Bipyridine-2,2',5,5',6,6'-hexol; N-Methylmyosmine; 5-(6-Hydroxypyridin-3-yl)-1-methyl-3,4-dihydro-2H-pyrrol-1-ium

## Related pathways
  Citrate cycle (TCA cycle); Alanine, aspartate and glutamate metabolism; Tryptophan metabolism; Pyruvate metabolism; C5-Branched dibasic acid metabolism
